# Sfmbt1
Organism: Mus musculus (translated from human by orthology)
Identifier: Q9JMD1
Protein name: Scm-like with four MBT domains protein 1

Regulation collected from pathway and interaction resources:
1. Signalling regulators without a cited paper, each activates Sfmbt1: Dyrk3 [PhosphoNetworks, Wang]; Nek4 [Wang]
2. Foxp3 (Forkhead box protein P3) regulates transcription of Sfmbt1 [HTRIdb; PMID 20554955]
3. Myc (Myc proto-oncogene protein) induces transcription of Sfmbt1 [DoRothEA-A, HTRI, HTRIdb, RegNetwork, TRED, DoRothEA confidence A; PMID 12747840]
4. Binding partners, no direction known: Acp1 [HPRD, SPIKE; PMID 16189514]; Phc1 [HPRD, SPIKE; PMID 16189514]; Phc2 [HPRD, IntAct, SPIKE; PMID 16189514, 25416956, 16713569]; Zcchc10 [HuRI, IntAct; PMID 25416956, 32296183]